LOC103338376 targets
Prunus mume, PlantRegMap

Product: transcription factor MYB98-like
Method: promoter scan with the factor's binding motif, no further support

Genes with the motif in their promoter (115):
LOC103323720 LOC103326794 LOC107880369 LOC103319317 LOC103337169 LOC103331367 LOC103328883 LOC103330072 LOC103344617 LOC103325577 LOC103336482 LOC103340398 LOC103327530 LOC103332503 LOC103339695 LOC103332124 LOC103338613 LOC103323609 LOC103332486 LOC103325572 LOC103321683 LOC103341359 LOC103340123 LOC103319881 LOC103329121
LOC103329571 LOC107881617 LOC103323269 LOC103344589 LOC103344645 LOC103322857 LOC103320565 TRNAL-UAA LOC103323642 TRNAA-UGC LOC103333657 LOC103319432 LOC103330849 LOC103341349 LOC103337887 LOC103339696 LOC103334172 LOC103326551 LOC103325114 LOC103321654 LOC103333122 LOC103342435 LOC103330029 LOC103328863 LOC103324749
LOC103338534 LOC103331186 LOC103320499 LOC103335832 LOC103329450 LOC103333582 LOC103341725 LOC103325368 TRNAP-AGG LOC103333158 LOC103322941 LOC107881733 LOC103336652 LOC103328602 LOC103338258 LOC103341364 LOC103338716 LOC103324780 LOC103323380 LOC103340930 LOC103331978 LOC103322656 LOC103326970 LOC107880514 LOC103332733
LOC103324013 LOC103318945 LOC103332426 LOC103337559 LOC103340010 LOC103324634 LOC103342323 LOC103342635 LOC103333823 LOC103326866 LOC103320797 TRNAV-CAC LOC103340399 LOC107880363 LOC103319645 LOC103332155 LOC107881361 LOC103339176 LOC103332870 LOC103331010 LOC103318968 LOC103331557 LOC103332313 LOC103340983 LOC103319216
LOC103318654 LOC103342012 LOC107880521 LOC103329987 LOC103332532 LOC103320649 LOC103324406 LOC103339082 LOC103341272 LOC103327235 LOC103330898 LOC103330360 LOC103319318 LOC103319365 LOC103324824
